Organism: Helicocarpus griseus UAMH5409. Proteins placed by automatic annotation (unreviewed entries).

Sub-pathway: alpha-D-mannose 1-phosphate from D-fructose 6-phosphate
Step 1 of 2: mannose-6-phosphate isomerase (EC 5.3.1.8). Genes: AJ79_02921 (A0A2B7XZE2)
  D-mannose 6-phosphate = D-fructose 6-phosphate [RHEA:12356]
Step 2 of 2: phosphomannomutase (EC 5.4.2.8). Genes: AJ79_07100 (A0A2B7X6P7)
  alpha-D-mannose 1-phosphate = D-mannose 6-phosphate [RHEA:11140]

Sub-pathway: GDP-alpha-D-mannose from alpha-D-mannose 1-phosphate (GTP route)
Step 1 of 1: mannose-1-phosphate guanylyltransferase (EC 2.7.7.13). Genes: AJ79_02001 (A0A2B7Y4R0)
  alpha-D-mannose 1-phosphate + GTP + H(+) = GDP-alpha-D-mannose + diphosphate [RHEA:15229]

Pathway: GDP-alpha-D-mannose biosynthesis (nucleotide-sugar biosynthesis) in Helicocarpus griseus UAMH5409.
